Pentose phosphate pathway in Gemmobacter lutimaris

Class: Carbohydrate degradation. Proteins placed by automatic annotation (unreviewed entries).

Sub-pathway: D-ribose 5-phosphate from D-ribulose 5-phosphate (non-oxidative stage)
Step 1 of 1: ribose-5-phosphate isomerase (EC 5.3.1.6). Genes: rpiA (D2N39_17405, A0A398BLK1)
  aldehydo-D-ribose 5-phosphate = D-ribulose 5-phosphate [RHEA:14657]

Sub-pathway: D-glyceraldehyde 3-phosphate and beta-D-fructose 6-phosphate from D-ribose 5-phosphate and D-xylulose 5-phosphate (non-oxidative stage)
Step 2 of 3: transaldolase (EC 2.2.1.2). Genes: fsa (D2N39_10565, A0A398BLW7)
  D-sedoheptulose 7-phosphate + D-glyceraldehyde 3-phosphate = D-erythrose 4-phosphate + beta-D-fructose 6-phosphate [RHEA:17053]

Sub-pathway: D-ribulose 5-phosphate from D-glucose 6-phosphate (oxidative stage)
Step 1 of 3: glucose-6-phosphate dehydrogenase (NADP(+)) (EC 1.1.1.49); glucose-6-phosphate dehydrogenase [NAD(P)(+)] (EC 1.1.1.363). Genes: zwf (D2N39_00160, A0A398BX22)
  D-glucose 6-phosphate + NADP(+) = 6-phospho-D-glucono-1,5-lactone + NADPH + H(+) [RHEA:15841]
Step 2 of 3: 6-phosphogluconolactonase (EC 3.1.1.31). Genes: pgl (D2N39_00155, A0A398BZJ3)
  6-phospho-D-glucono-1,5-lactone + H2O = 6-phospho-D-gluconate + H(+) [RHEA:12556]
